Yersinia enterocolitica Gp169

Carbohydrate-active enzymes of this genome, by CAZy family (locus or protein name [GenBank protein]).
Taxonomy ID: 630
Lineage: cellular organisms; Bacteria; Pseudomonadati; Pseudomonadota; Gammaproteobacteria; Enterobacterales; Yersiniaceae; Yersinia
Glycoside Hydrolases (GH) in 48 proteins; GlycosylTransferases (GT) in 41 proteins; Polysaccharide Lyases (PL) in 7 proteins; Carbohydrate Esterases (CE) in 4 proteins; Carbohydrate-Binding Modules (CBM) in 10 proteins

GH1
  N4W04_15170 [UYJ83894.1]
  N4W04_15460 [UYJ83947.1]
  N4W04_10725 [UYJ87102.1]
  N4W04_14520 [UYJ83776.1]
  N4W04_15570 (AscB) [UYJ83968.1]
  N4W04_00420 [UYJ85224.1]
GH2
  N4W04_11180 [UYJ87187.1]
GH3
  N4W04_02860 [UYJ85674.1]
  N4W04_13315 (NagZ) [UYJ83552.1]
GH4
  N4W04_05105 [UYJ86093.1]
  N4W04_01150 [UYJ85361.1]
GH5+CBM35
  N4W04_00415 [UYJ87442.1]
GH8
  N4W04_00585 (BcsZ) [UYJ85252.1]
GH13
  N4W04_00075 [UYJ85162.1]
  N4W04_02390 (TreC) [UYJ85593.1]
  N4W04_11665 (AmyA) [UYJ83251.1]
GH19
  N4W04_07725 [UYJ87272.1]
GH20
  N4W04_06680 [UYJ86377.1]
GH23
  N4W04_01890 [UYJ85499.1]
  N4W04_12600 [UYJ83422.1]
  N4W04_16740 (MltF) [UYJ84179.1]
  N4W04_03870 (MltC) [UYJ85859.1]
  N4W04_14500 (fragment) [UYJ83772.1]
  N4W04_18695 (SltY) [UYJ84533.1]
GH23+CBM50+CBM50
  N4W04_17080 (MltD) [UYJ87380.1]
GH24
  N4W04_09150 [UYJ86827.1]
  N4W04_13145 [UYJ83520.1]
  N4W04_01790 [UYJ85479.1]
GH28
  N4W04_20965 [UYJ84941.1]
GH31
  N4W04_04270 [UYJ85934.1]
GH32
  N4W04_13180 [UYJ83527.1]
  N4W04_18875 [UYJ84565.1]
GH73
  N4W04_11370 (FlgJ) [UYJ83198.1]
GH77
  N4W04_00960 (MalQ) [UYJ85323.1]
GH102
  N4W04_04540 (MltA) [UYJ85983.1]
GH103
  N4W04_09545 [UYJ86903.1]
  N4W04_15540 (MltB) [UYJ83962.1]
GH104
  N4W04_05440 [UYJ86155.1]
GH171
  N4W04_02870 [UYJ85676.1]
GH186
  N4W04_13545 [UYJ87345.1]
GHnc
  N4W04_10980 [UYJ87148.1]
  N4W04_13370 (MltG) [UYJ83563.1]
GT2
  N4W04_21445 [UYJ85028.1]
  N4W04_06035 [UYJ86267.1]
  N4W04_06010 [UYJ86262.1]
  N4W04_17145 [UYJ84252.1]
  N4W04_01240 [UYJ85378.1]
  N4W04_12705 (ArnC) [UYJ83440.1]
  N4W04_12120 (PgaC) [UYJ83332.1]
  N4W04_06065 [UYJ87253.1]
  N4W04_13540 (MdoH) [UYJ83595.1]
GT4
  N4W04_06045 [UYJ86269.1]
  N4W04_06015 [UYJ86263.1]
  N4W04_06005 [UYJ86261.1]
  N4W04_18920 [UYJ84574.1]
GT5
  N4W04_00915 (GlgA) [UYJ87200.1]
GT9
  N4W04_21430 (RfaF) [UYJ85026.1]
  N4W04_21435 (RfaC) [UYJ85027.1]
  N4W04_18975 (RfaQ) [UYJ84584.1]
  N4W04_01235 [UYJ85377.1]
GT11
  N4W04_06040 [UYJ86268.1]
GT19
  N4W04_04700 (LpxB) [UYJ86015.1]
GT26
  N4W04_20885 (RffM) [UYJ84926.1]
GT28
  N4W04_18300 (MurG) [UYJ84457.1]
GT30
  N4W04_21440 (WaaA) [UYJ87434.1]
GT35
  N4W04_00955 (MalP) [UYJ85322.1]
  N4W04_00920 (GlgP) [UYJ85315.1]
GT41
  N4W04_04970 [UYJ86068.1]
GT51
  N4W04_01050 (MrcA) [UYJ85341.1]
  N4W04_18010 (MrcB) [UYJ84404.1]
  N4W04_16570 (PbpC) [UYJ84147.1]
  N4W04_02595 (MtgA) [UYJ85629.1]
GT56
  N4W04_20895 [UYJ84928.1]
GT60
  N4W04_08405 [UYJ86692.1]
GT83
  N4W04_12720 (ArnT) [UYJ83443.1]
GT84+GH189+GH94
  N4W04_05115 [UYJ86095.1]
GT119
  N4W04_06500 (MrdB) [UYJ86348.1]
  N4W04_18305 (FtsW) [UYJ84458.1]
GT120
  N4W04_20890 (WzyE) [UYJ84927.1]
GT121
  N4W04_18970 (Waal-pS) [UYJ84583.1]
  N4W04_13195 (Waal-oS) [UYJ87341.1]
GT135
  N4W04_06025 (WzY) [UYJ86265.1]
GTnc
  N4W04_18905 [UYJ84571.1]
PL2
  N4W04_12520 [UYJ87333.1]
  N4W04_00605 [UYJ85256.1]
PL17
  N4W04_19360 [UYJ84654.1]
PL22
  N4W04_12470 (OgL) [UYJ83397.1]
PL38
  N4W04_07310 [UYJ86489.1]
  N4W04_19330 [UYJ84649.1]
  N4W04_19355 [UYJ87407.1]
CE4+GH153
  N4W04_12115 (PgaB) [UYJ83331.1]
CE8
  N4W04_18890 [UYJ84568.1]
CE9
  N4W04_06650 (NagA) [UYJ86371.1]
CE11
  N4W04_18270 (LpxC) [UYJ84451.1]
CBM32
  N4W04_00610 [UYJ85257.1]
CBM34+GH13
  N4W04_05210 (MalZ) [UYJ86113.1]
CBM48+GH13
  N4W04_00900 (GlgB) [UYJ85312.1]
  N4W04_00905 (GlgX) [UYJ85313.1]
CBM50
  N4W04_09450 (MepM) [UYJ86885.1]
  N4W04_12250 (ActS) [UYJ87331.1]
  N4W04_17785 (NlpD) [UYJ87391.1]
CBM50+CBM50
  N4W04_19775 (AmiB) [UYJ87413.1]